A KEGG organism pathway
Organism: Mycobacterium gallinarum (Prokaryotes > Bacteria > Actinomycetota > Mycobacterium)
Derived from the reference map by orthology, which does not show that the pathway is active here.

[Interactions and regulation (reference wiring, genes placed by orthology)]
* Sulfate/Thiosulfate is linked to the complex of cysA + cysW + cysT (relation type not given).
* Orthophosphate is linked to the complex of pstB + MGALJ_36310 [pstA] + MGALJ_36320 [pstC] + MGALJ_36330 [pstS] (relation type not given).
* L-Glutamine is linked to the complex of MGALJ_53330 [glnQ] + MGALJ_53320 [glnH] (relation type not given).
* Lipopolysaccharide is linked to the complex of MGALJ_41280 [wzt] + MGALJ_41300 [wzm] (relation type not given).
* Taurine is linked to the complex of MGALJ_22490 [tauB] + MGALJ_22470 [tauC] + MGALJ_22480 [tauA] (relation type not given).
* Alkanesulfonate is linked to the complex of ssuB/MGALJ_51470 [ssuB] + MGALJ_14760 [ssuC]/MGALJ_51460 [ssuC] + MGALJ_14780 [ssuA]/MGALJ_51450 [ssuA] (relation type not given).
* Spermidine/Putrescine is linked to the complex of potA + MGALJ_15050 [potB] + MGALJ_15030 [potC] + MGALJ_15060 [potD] (relation type not given).
* Fe3+ is linked to the complex of fbpC_1 + sfuB + MGALJ_06760 [afuA] (relation type not given).
* Molybdate is linked to the complex of modC + modB + modA (relation type not given).
* L-Cystine is linked to the complex of MGALJ_40760 [tcyC] + MGALJ_40750 [tcyA] (relation type not given).
* L-Glutamate is linked to the complex of MGALJ_08820 [gluA] + MGALJ_08790 [gluD] + MGALJ_08800 [gluC] + MGALJ_08810 [gluB] (relation type not given).
* Ciprofloxacin/Norfloxacin/Moxifloxacin is linked to the complex of MGALJ_09350 [fluoroquinolone transport system ATP-binding protein] + MGALJ_09360 [fluoroquinolone transport system permease protein] + MGALJ_09370 [fluoroquinolone transport system permease protein] (relation type not given).
* Maltose/Maltodextrin is linked to MGALJ_28350 [msmX]/MGALJ_34340 [msmX] (relation type not given).
* Betaine/Choline/L-Proline is linked to the complex of MGALJ_40960 [opuA] + MGALJ_40940 [opuBD]/MGALJ_40950 [opuBD] + MGALJ_40970 [opuC] (relation type not given).
* Galactose oligosaccharide/Cyclomaltodextrin/Maltodextrin is linked to MGALJ_28350 [msmX]/MGALJ_34340 [msmX] (relation type not given).
* L-Valine/L-Leucine/L-Isoleucine is linked to the complex of MGALJ_19530 [livF] + MGALJ_19540 [livG] + MGALJ_19550 [livM] + MGALJ_19560 [livH] + MGALJ_06380 [livK]/MGALJ_06450 [livK]/MGALJ_19570 [livK] (relation type not given).
* Melibiose/Raffinose/Isomaltotriose is linked to MGALJ_28350 [msmX]/MGALJ_34340 [msmX] (relation type not given).
* Mannitol/D-Sorbitol is linked to the complex of MGALJ_28350 [msmX]/MGALJ_34340 [msmX] + MGALJ_34350 [smoG] + MGALJ_34360 [smoF] + MGALJ_34370 [smoE] (relation type not given).
* Urea is linked to the complex of MGALJ_10780 [urtE] + MGALJ_10790 [urtD] + MGALJ_10800 [urtC] + MGALJ_10810 [urtB] + MGALJ_10820 [urtA] (relation type not given).
* Sucrose/Maltose/alpha,alpha-Trehalose is linked to MGALJ_28350 [msmX]/MGALJ_34340 [msmX] (relation type not given).
* alpha,alpha-Trehalose/Maltose is linked to the complex of MGALJ_28360 [thuG] + MGALJ_28370 [thuF] + MGALJ_28380 [thuE] (relation type not given).
* Glutathione is linked to the complex of oppD + oppC + MGALJ_27670 [gsiC] + MGALJ_27700 [gsiB] (relation type not given).
* Cellobiose is linked to MGALJ_28350 [msmX]/MGALJ_34340 [msmX] (relation type not given).
* alpha-1,5-L-Arabinobiose/alpha-1,5-L-Arabinotriose/alpha-1,5-L-Arabinotetraose is linked to MGALJ_28350 [msmX]/MGALJ_34340 [msmX] (relation type not given).
* Chitobiose is linked to MGALJ_28350 [msmX]/MGALJ_34340 [msmX] (relation type not given).
* Phospholipid is linked to the complex of mkl + yrbE3B_1 group (yrbE3B_1, yrbE3A, yrbE3B_2, yrbE4B, MGALJ_00190 [mlaE], MGALJ_00200 [mlaE], MGALJ_25230 [mlaE], MGALJ_25240 [mlaE], MGALJ_30390 [mlaE], MGALJ_30960 [mlaE], MGALJ_30970 [mlaE], MGALJ_37600 [mlaE], MGALJ_46400 [mlaE], MGALJ_46410 [mlaE], MGALJ_51780 [mlaE], MGALJ_51790 [mlaE], MGALJ_57070 [mlaE]) + mce3B_1 group (mce3B_1, mce3D_1, mce3F, lprM_1, mce3D_2, mce3C, mce3B_2, mce3A, mce3D_3, mce3B_3, lprM_2, mce3D_4, mce3B_4, MGALJ_00210 [mlaD], MGALJ_00230 [mlaD], MGALJ_00250 [mlaD], MGALJ_00260 [mlaD], MGALJ_25170 [mlaD], MGALJ_25180 [mlaD], MGALJ_25190 [mlaD], MGALJ_25200 [mlaD], MGALJ_25210 [mlaD], MGALJ_25220 [mlaD], MGALJ_30320 [mlaD], MGALJ_30330 [mlaD], MGALJ_30350 [mlaD], MGALJ_30370 [mlaD], MGALJ_30900 [mlaD], MGALJ_30930 [mlaD], MGALJ_30950 [mlaD], MGALJ_36630 [mlaD], MGALJ_37530 [mlaD], MGALJ_37540 [mlaD], MGALJ_37550 [mlaD], MGALJ_37560 [mlaD], MGALJ_37570 [mlaD], MGALJ_37580 [mlaD], MGALJ_46420 [mlaD], MGALJ_46430 [mlaD], MGALJ_46440 [mlaD], MGALJ_46450 [mlaD], MGALJ_46460 [mlaD], MGALJ_46470 [mlaD], MGALJ_51800 [mlaD], MGALJ_51810 [mlaD], MGALJ_51820 [mlaD], MGALJ_51830 [mlaD], MGALJ_51840 [mlaD], MGALJ_51850 [mlaD], MGALJ_52130 [mlaD], MGALJ_52140 [mlaD], MGALJ_52150 [mlaD], MGALJ_52160 [mlaD], MGALJ_52170 [mlaD], MGALJ_52180 [mlaD]) (relation type not given).
* D-Glucose/D-Mannose is linked to MGALJ_28350 [msmX]/MGALJ_34340 [msmX] (relation type not given).
* Cobalt ion is linked to the complex of cbiQ + cbiM + MGALJ_07820 [cbiO] + MGALJ_07800 [cbiN] (relation type not given).
* Nickel is linked to the complex of cbiQ + cbiM + MGALJ_07820 [cbiO] (relation type not given).
* Biotin is linked to MGALJ_21850 [ecfT] (relation type not given).

[Genes]
* MGALJ_22570: sulfate ABC transporter substrate-binding protein [K23163]
* cysT (MGALJ_22560): sulfate ABC transporter permease subunit CysT [K02046]
* cysW (MGALJ_22550): sulfate ABC transporter permease subunit CysW [K02047]
* cysA (MGALJ_22540): sulfate/thiosulfate import ATP-binding protein CysA [K02045; EC 7.3.2.3]
* MGALJ_22480: glycine/betaine ABC transporter substrate-binding protein [K15551]
* MGALJ_22470: ABC transporter permease [K15552]
* MGALJ_22490: putative ABC transporter, ATP-binding protein [K10831; EC 7.6.2.7]
* MGALJ_14780: ABC transporter substrate-binding protein [K15553]
* MGALJ_51450: putative nitrate ABC transporter, periplasmic protein [K15553]
* MGALJ_14760: ABC transporter permease [K15554]
* MGALJ_51460: putative nitrate ABC transporter, permease protein [K15554]
* ssuB (MGALJ_14770): aliphatic sulfonates import ATP-binding protein SsuB [K15555; EC 7.6.2.14]
* MGALJ_51470: putative nitrate ABC transporter, ATP-binding protein [K15555; EC 7.6.2.14]
* modA (MGALJ_09160): molybdate-binding protein [K02020]
* modB (MGALJ_17040): molybdenum transport system permease protein ModB [K02018]
* modC (MGALJ_17030): molybdenum import ATP-binding protein ModC [K02017; EC 7.3.2.5]
* MGALJ_06760: iron ABC transporter substrate-binding protein [K02012]
* sfuB (MGALJ_06750): iron ABC transporter permease [K02011]
* fbpC_1 (MGALJ_06740): Fe(3+) ions import ATP-binding protein FbpC [K02010; EC 7.2.2.7]
* MGALJ_15060: twin-arginine translocation pathway signal protein [K11069]
* MGALJ_15030: ABC transporter permease [K11070]
* MGALJ_15050: ABC transporter permease [K11071]
* potA (MGALJ_15070): spermidine/putrescine import ATP-binding protein PotA [K11072; EC 7.6.2.11]
* MGALJ_40970: putative amino acid ABC transporter, substrate binding protein [K05845]
* MGALJ_40940: ABC transporter permease [K05846]
* MGALJ_40950: ABC transporter permease [K05846]
* MGALJ_40960: proline/glycine betaine ABC transporter ATP-binding protein [K05847; EC 7.6.2.9]
* MGALJ_28350: ABC transporter ATP-binding protein [K10112; EC 7.5.2.-]
* MGALJ_34340: ABC transporter ATP-binding protein [K10112; EC 7.5.2.-]
* MGALJ_34370: sugar ABC transporter substrate-binding protein [K10227]
* MGALJ_34360: sugar ABC transporter permease [K10228]
* MGALJ_34350: sugar ABC transporter permease [K10229]
* MGALJ_28380: ABC transporter substrate-binding protein [K10236]
* MGALJ_28370: ABC transporter permease [K10237]
* MGALJ_28360: ABC transporter permease [K10238]
* MGALJ_00210: virulence factor [K02067]
* mce3B_1 (MGALJ_00220): Mce family protein Mce3B [K02067]
* MGALJ_00230: mammalian cell entry protein [K02067]
* mce3D_1 (MGALJ_00240): Mce family protein Mce3D [K02067]
* MGALJ_00250: mammalian cell entry protein [K02067]
* MGALJ_00260: mammalian cell entry protein [K02067]
* mce3F (MGALJ_23570): Mce family protein Mce3F [K02067]
* lprM_1 (MGALJ_23580): hypothetical protein [K02067]
* mce3D_2 (MGALJ_23590): Mce family protein Mce3D [K02067]
* mce3C (MGALJ_23600): Mce family protein Mce3C [K02067]
* mce3B_2 (MGALJ_23610): Mce family protein Mce3B [K02067]
* mce3A (MGALJ_23620): MCE-family protein MCE3A [K02067]
* MGALJ_25170: mammalian cell entry protein [K02067]
* MGALJ_25180: virulence factor Mce [K02067]
* MGALJ_25190: mammalian cell entry protein [K02067]
* MGALJ_25200: mammalian cell entry protein [K02067]
* MGALJ_25210: mammalian cell entry protein [K02067]
* MGALJ_25220: virulence factor [K02067]
* MGALJ_30320: mammalian cell entry protein [K02067]
* MGALJ_30330: mammalian cell entry protein [K02067]
* mce3D_3 (MGALJ_30340): Mce family protein Mce3D [K02067]
* MGALJ_30350: mammalian cell entry protein [K02067]
* mce3B_3 (MGALJ_30360): Mce family protein Mce3B [K02067]
* MGALJ_30370: virulence factor [K02067]
* MGALJ_30900: mammalian cell entry protein [K02067]
* lprM_2 (MGALJ_30910): hypothetical protein [K02067]
* mce3D_4 (MGALJ_30920): Mce family protein Mce3D [K02067]
* MGALJ_30930: mammalian cell entry protein [K02067]
* mce3B_4 (MGALJ_30940): Mce family protein Mce3B [K02067]
* MGALJ_30950: virulence factor [K02067]
* MGALJ_36630: virulence factor Mce family protein [K02067]
* MGALJ_37530: mammalian cell entry protein [K02067]
* MGALJ_37540: mammalian cell entry protein [K02067]
* MGALJ_37550: mammalian cell entry protein [K02067]
* MGALJ_37560: mammalian cell entry protein [K02067]
* MGALJ_37570: mammalian cell entry protein [K02067]
* MGALJ_37580: MCE-family protein Mce4A [K02067]
* MGALJ_46420: virulence factor Mce family protein [K02067]
* MGALJ_46430: mammalian cell entry protein [K02067]
* MGALJ_46440: mammalian cell entry protein [K02067]
* MGALJ_46450: mammalian cell entry protein [K02067]
* MGALJ_46460: mammalian cell entry protein [K02067]
* MGALJ_46470: mammalian cell entry protein [K02067]
* MGALJ_51800: mammalian cell entry protein [K02067]
* MGALJ_51810: mammalian cell entry protein [K02067]
* MGALJ_51820: mammalian cell entry protein [K02067]
* MGALJ_51830: mammalian cell entry protein [K02067]
* MGALJ_51840: mammalian cell entry protein [K02067]
* MGALJ_51850: mammalian cell entry protein [K02067]
* MGALJ_52130: virulence factor Mce family protein [K02067]
* MGALJ_52140: mammalian cell entry protein [K02067]
* MGALJ_52150: mammalian cell entry protein [K02067]
* MGALJ_52160: mammalian cell entry protein [K02067]
* MGALJ_52170: mammalian cell entry protein [K02067]
* MGALJ_52180: virulence factor Mce [K02067]
* MGALJ_00190: ABC transporter permease [K02066]
* MGALJ_00200: ABC transporter permease [K02066]
* yrbE3B_1 (MGALJ_23630): integral membrane protein [K02066]
* yrbE3A (MGALJ_23640): integral membrane protein [K02066]
* MGALJ_25230: ABC transporter permease [K02066]
* MGALJ_25240: ABC transporter permease [K02066]
* yrbE3B_2 (MGALJ_30380): integral membrane protein [K02066]
* MGALJ_30390: ABC transporter permease [K02066]
* MGALJ_30960: ABC transporter permease [K02066]
* MGALJ_30970: ABC transporter permease [K02066]
* yrbE4B (MGALJ_37590): ABC transporter permease [K02066]
* MGALJ_37600: ABC transporter permease [K02066]
* MGALJ_46400: ABC transporter permease [K02066]
* MGALJ_46410: ABC transporter permease [K02066]
* MGALJ_51780: ABC transporter [K02066]
* MGALJ_51790: ABC transporter permease [K02066]
* MGALJ_57070: ABC transporter permease [K02066]
* mkl (MGALJ_54330): putative ribonucleotide transport ATP-binding protein mkl [K02065]
* MGALJ_36330: phosphate-binding protein PstS [K02040]
* MGALJ_36320: phosphate transport system permease protein [K02037]
* MGALJ_36310: phosphate transport system permease protein PstA [K02038]
* pstB (MGALJ_36300): phosphate import ATP-binding protein PstB [K02036; EC 7.3.2.1]
* MGALJ_53320: glutamine ABC transporter permease [K10036]
* MGALJ_53330: glutamine ABC transporter ATP-binding protein [K10038; EC 7.4.2.1]
* MGALJ_08810: glutamate-binding protein [K10005]
* MGALJ_08800: glutamate ABC transporter permease [K10006]
* MGALJ_08790: glutamate ABC transporter permease [K10007]
* MGALJ_08820: arginine ABC transporter ATP-binding protein [K10008; EC 7.4.2.1]
* MGALJ_40750: ABC transporter substrate-binding protein [K02424]
* MGALJ_40760: ABC transporter ATP-binding protein [K10010; EC 7.4.2.1]
* MGALJ_06380: hypothetical protein [K01999]
* MGALJ_06450: hypothetical protein [K01999]
* MGALJ_19570: branched chain amino acid ABC transporter substrate-binding protein [K01999]
* MGALJ_19560: branched-chain amino acid ABC transporter permease [K01997]
* MGALJ_19550: branched-chain amino acid ABC transporter permease [K01998]
* MGALJ_19540: ABC transporter ATP-binding protein [K01995]
* MGALJ_19530: ABC transporter ATP-binding protein [K01996]
* MGALJ_10820: urea ABC transporter substrate-binding protein [K11959]
* MGALJ_10810: branched-chain amino acid ABC transporter permease [K11960]
* MGALJ_10800: urea ABC transporter permease subunit UrtC [K11961]
* MGALJ_10790: ABC transporter ATP-binding protein [K11962]
* MGALJ_10780: ABC transporter ATP-binding protein [K11963]
* MGALJ_27700: hypothetical protein [K13889]
* MGALJ_27670: peptide ABC transporter permease [K13890]
* oppC (MGALJ_27680): ABC transporter permease [K13891]
* oppD (MGALJ_27690): ABC transporter ATP-binding protein [K13892]
* MGALJ_07800: membrane protein [K02009]
* cbiM (MGALJ_07790): cobalamin biosynthesis protein CbiM [K02007]
* cbiQ (MGALJ_07810): cobalt ECF transporter T component CbiQ [K02008]
* MGALJ_07820: cobalt ABC transporter ATP-binding protein [K02006]
* MGALJ_21850: hypothetical protein [K16785]
* MGALJ_41300: sugar ABC transporter permease [K09690]
* MGALJ_41280: ABC transporter ATP-binding protein [K09691; EC 7.5.2.14]
* MGALJ_09370: fluoroquinolones export permease protein [K16905]
* MGALJ_09360: fluoroquinolones export permease protein [K16906]
* MGALJ_09350: fluoroquinolones export ATP-binding protein MT2762 [K16907; EC 7.6.2.-]
* ftsX (MGALJ_59600): cell division protein FtsX [K09811]
* ftsE (MGALJ_59590): cell division ATP-binding protein FtsE [K09812]
* MGALJ_22190: hypothetical ABC transporter ATP-binding protein [K14698; EC 7.-.-.-]
* MGALJ_22200: hypothetical ABC transporter ATP-binding protein [K14699; EC 7.-.-.-]
* MGALJ_27860: ABC transporter ATP-binding protein [K18887]
* MGALJ_19960: putative ATP-binding protein ABC transporter CydC [K16012]
* cydD (MGALJ_19950): thiol reductant ABC exporter subunit CydD [K16013]
* bacA (MGALJ_17420): vitamin B12 transport ATP-binding protein BacA [K02471]
* MGALJ_17430: ABC transporter permease [K02471]

The pathway described above: ABC transporters - Mycobacterium gallinarum
KEGG pathway mgau02010
Class: Environmental Information Processing > Membrane transport

The ATP-binding cassette (ABC) transporters form one of the largest known protein families, and are widespread in bacteria, archaea, and eukaryotes. They couple ATP hydrolysis to active transport of a wide variety of substrates such as ions, sugars, lipids, sterols, peptides, proteins, and drugs. The structure of a prokaryotic ABC transporter usually consists of three components; typically two integral membrane proteins each having six transmembrane segments, two peripheral proteins that bind and hydrolyze ATP, and a periplasmic (or lipoprotein) substrate-binding protein. Many of the genes for the three components form operons as in fact observed in many bacterial and archaeal genomes. On the other hand, in a typical eukaryotic ABC transporter, the membrane spanning protein and the ATP-binding protein are fused, forming a multi-domain protein with the membrane-spanning domain (MSD) and the nucleotide-binding domain (NBD).
